L-homocysteine biosynthesis in Microbispora rosea

Class: Amino-acid biosynthesis. Proteins placed by automatic annotation (unreviewed entries).

Sub-pathway: L-homocysteine from S-adenosyl-L-homocysteine
Step 1 of 1: adenosylhomocysteinase (EC 3.13.2.1). Genes: ahcY (SAMN05421833_102335, A0A1N6TF29), ahcY (SAMN05421833_102336, A0A1N6TFD3)
  S-adenosyl-L-homocysteine + H2O = L-homocysteine + adenosine [RHEA:21708]
